# Biofilm formation - Vibrio cholerae - Vibrio mimicus
KEGG pathway vmi05111
Organism: Vibrio mimicus (Prokaryotes > Bacteria > other Gammaproteobacteria > Vibrio)
Projected from a reference pathway through KEGG orthologs, so not all of it need apply to this organism.
Class: Cellular Processes > Cellular community - prokaryotes

Interactions and regulation (reference wiring, genes placed by orthology):
* AL543_19980 [flrA] induces expression of AL543_19975 [flrB], AL543_19970 [flrC] and AL543_19650 [fliA].
* AL543_19975 [flrB] activates AL543_19970 [flrC] by phosphorylation.
* AL543_07515 [rpoN] inhibits AL543_11785 [rpoS].
* AL543_11785 [rpoS] represses expression of AL543_14225 [luxO].
* AL543_11785 [rpoS] induces expression of AL543_12050 [hapR].
* AL543_12050 [hapR] represses expression of AL543_08090 [aphA] and AL543_00660 [vpsT].
* AL543_12050 [hapR] induces expression of AL543_06040 [hap].
* AL543_08090 [aphA] induces expression of AL543_00660 [vpsT].
* AL543_00660 [vpsT] induces expression of AL543_13730 [vpsU] group (AL543_13730 [vpsU], AL543_13735 [wecB], AL543_13740 [wecC], AL543_08095 [cysE], AL543_13765 [cysE], AL543_13750 [vpsD], AL543_13755 [vpsE], AL543_13760 [vpsF], AL543_13775 [vpsI], AL543_13780 [vpsJ], AL543_13785 [vpsK], AL543_13815 [wcaJ], AL543_13820 [vpsM], AL543_13825 [vpsN], AL543_13830 [exoP], AL543_13835 [vpsP], AL543_13840 [vpsQ]) and AL543_13790 [rbmA].
* AL543_07080 [barA] activates AL543_15370 [uvrY] by phosphorylation.
* csrA indirectly activates AL543_14225 [luxO].
* The complex of AL543_14055 [toxR] + AL543_14050 [toxS] induces expression of AL543_12275 [ompU].
* The complex of AL543_03395 [luxP] + AL543_03400 [luxQ] activates AL543_14230 [luxU] by phosphorylation.
* AL543_14230 [luxU] activates AL543_14225 [luxO] by phosphorylation.
* AL543_11925 [luxS] is linked to AL543_03400 [luxQ] via AI-2.
* AL543_13955 [crr]/AL543_18500 [ptsG]/AL543_19340 [ptsG] activates AL543_08920 [cyaA].
* AL543_08920 [cyaA] is linked to AL543_07930 [crp] via 3',5'-Cyclic AMP.
* AL543_07930 [crp] indirectly activates AL543_04675 [cqsA].
* AL543_07930 [crp] indirectly inhibits AL543_10470 [fis] and AL543_12450 [vpsR].
* AL543_12450 [vpsR] induces expression of AL543_08090 [aphA], AL543_13730 [vpsU] group, gspC group (gspC, gspD, gspE, gspF, gspG, gspH, gspI, gspJ, gspL, AL543_08475 [gspK], AL543_08465 [gspM], AL543_08460 [gspN]), AL543_00660 [vpsT], AL543_13800 [rbmC] and AL543_13790 [rbmA].
* AL543_04675 [cqsA] is linked to AL543_04680 [cqsS] via CAI-1.
* AL543_04680 [cqsS] activates AL543_14230 [luxU] by phosphorylation.
* 3',5'-Cyclic diGMP activates AL543_00660 [vpsT] and AL543_11170 [mshE].
* AL543_11170 [mshE] activates AL543_11190 [mshA], AL543_11185 [mshB], AL543_11195 [mshC] and AL543_11200 [mshD].

Genes:
* AL543_11925: S-ribosylhomocysteine lyase [K07173; EC 4.4.1.21]
* AL543_03400: ATPase [K10909; EC 2.7.13.3, 3.1.3.-]
* AL543_03395: ABC transporter substrate-binding protein [K10910]
* AL543_04675: CAI-1 autoinducer synthase [K10915; EC 2.3.-.-]
* AL543_04680: hybrid sensor histidine kinase/response regulator [K10916; EC 2.7.13.3, 3.1.3.-]
* AL543_14230: Hpt domain-containing protein [K10911]
* AL543_14225: sigma-54-dependent Fis family transcriptional regulator [K10912]
* AL543_10840: RNA-binding protein Hfq [K03666]
* AL543_08090: PadR family transcriptional regulator [K10917]
* AL543_14365: LysR family transcriptional regulator [K10918]
* AL543_00660: LuxR family transcriptional regulator [K20918]
* AL543_12450: sigma-54-dependent Fis family transcriptional regulator [K20919]
* AL543_13730: low molecular weight phosphotyrosine protein phosphatase [K20945; EC 3.1.3.48]
* AL543_13735: UDP-N-acetylglucosamine 2-epimerase (non-hydrolyzing) [K01791; EC 5.1.3.14]
* AL543_13740: UDP-N-acetyl-D-mannosamine dehydrogenase [K02472; EC 1.1.1.336]
* AL543_08095: serine O-acetyltransferase [K00640; EC 2.3.1.30]
* AL543_13765: serine acetyltransferase [K00640; EC 2.3.1.30]
* AL543_13750: glycosyl transferase family 1 [K20921]
* AL543_13755: sugar transporter [K20946]
* AL543_13760: hypothetical protein [K20947]
* AL543_13775: glycosyltransferase family 1 protein [K20922]
* AL543_13780: aspartate-semialdehyde dehydrogenase [K20948]
* AL543_13785: glycosyltransferase [K25886]
* AL543_13815: undecaprenyl-phosphate glucose phosphotransferase [K03606; EC 2.7.8.31]
* AL543_13820: TetR family transcriptional regulator [K20920]
* AL543_13825: polysaccharide biosynthesis/export family protein [K20988]
* AL543_13830: chain-length determining protein [K16554; EC 2.7.10.3]
* AL543_13835: hypothetical protein [K20949]
* AL543_13840: VanZ family protein [K20950]
* gspC (AL543_08515): type II secretion system protein GspC [K02452]
* gspD (AL543_08510): type II secretion system protein GspD [K02453]
* gspE (AL543_08505): type II secretion system protein GspE [K02454; EC 7.4.2.8]
* gspF (AL543_08500): type II secretion system protein GspF [K02455]
* gspG (AL543_08495): type II secretion system protein GspG [K02456]
* gspH (AL543_08490): type II secretion system protein GspH [K02457]
* gspI (AL543_08485): type II secretion system protein GspI [K02458]
* gspJ (AL543_08480): type II secretion system protein GspJ [K02459]
* AL543_08475: general secretion pathway protein GspK [K02460]
* gspL (AL543_08470): type II secretion system protein GspL [K02461]
* AL543_08465: general secretion pathway protein GspM [K02462]
* AL543_08460: type II secretion system protein N [K02463]
* AL543_13800: hemolysin [K20952]
* AL543_13790: hypothetical protein [K20953]
* AL543_14055: transcriptional regulator [K10921]
* AL543_14050: hypothetical protein [K10922]
* AL543_12275: porin [K08720]
* AL543_17210: DUF4092 domain-containing protein [K10939]
* AL543_12050: TetR/AcrR family transcriptional regulator [K10913]
* AL543_06040: hemagglutinin [K08604; EC 3.4.24.25]
* AL543_07080: two-component sensor histidine kinase BarA [K07678; EC 2.7.13.3]
* AL543_15370: two-component system response regulator UvrY [K07689]
* csrA (AL543_11845): carbon storage regulator [K03563]
* AL543_13955: PTS glucose transporter subunit IIA [K02777; EC 2.7.1.-]
* AL543_18500: PTS glucose transporter subunit IIBC [K02779; EC 2.7.1.199]
* AL543_19340: PTS glucose transporter subunit IIBC [K02779; EC 2.7.1.199]
* AL543_08920: class I adenylate cyclase [K05851; EC 4.6.1.1]
* AL543_07930: cAMP-activated global transcriptional regulator CRP [K10914]
* AL543_10470: Fis family transcriptional regulator [K03557]
* AL543_14830: sensor domain-containing diguanylate cyclase [K20955; EC 2.7.7.65]
* AL543_01610: GGDEF domain-containing protein [K20956; EC 2.7.7.65]
* AL543_14455: GGDEF domain-containing protein [K20957; EC 2.7.7.65]
* AL543_06255: diguanylate cyclase [K20958; EC 2.7.7.65]
* AL543_16230: sensor domain-containing diguanylate cyclase [K20959; EC 2.7.7.65]
* AL543_00590: GGDEF domain-containing protein [K20960; EC 2.7.7.65]
* AL543_07085: sensor domain-containing diguanylate cyclase [K20961; EC 2.7.7.65]
* AL543_03115: sensor domain-containing phosphodiesterase [K20962; EC 3.1.4.52]
* AL543_17800: sensor domain-containing phosphodiesterase [K20962; EC 3.1.4.52]
* AL543_17565: diguanylate phosphodiesterase [K13246; EC 3.1.4.52]
* AL543_08850: EAL domain-containing protein [K07181; EC 3.1.4.52]
* AL543_08880: sensor domain-containing phosphodiesterase [K20964; EC 3.1.4.52]
* AL543_12390: bifunctional diguanylate cyclase/phosphodiesterase [K20965; EC 3.1.4.52]
* AL543_12635: GGDEF-domain containing protein [K20966; EC 3.1.4.52]
* AL543_11170: MSHA biogenesis protein MshE [K12276]
* AL543_11190: MSHA biogenesis protein MshA [K10924]
* AL543_11185: prepilin-type N-terminal cleavage/methylation domain-containing protein [K10925]
* AL543_11195: type II secretion system protein [K10926]
* AL543_11200: type II secretion system protein [K10927]
* AL543_19980: sigma-54-dependent Fis family transcriptional regulator [K10941]
* AL543_07515: RNA polymerase factor sigma-54 [K03092]
* AL543_11785: RNA polymerase sigma factor RpoS [K03087]
* AL543_19975: PAS domain-containing sensor histidine kinase [K10942; EC 2.7.13.3]
* AL543_19970: sigma-54-dependent Fis family transcriptional regulator [K10943]
* AL543_19650: RNA polymerase sigma factor FliA [K02405]
